Organism: Anopheles christyi. Proteins placed by automatic annotation (unreviewed entries).

Member: purine-nucleoside phosphorylase (EC 2.4.2.1). Genes: ACHR004636 (A0A182K1K2)
  inosine + phosphate = alpha-D-ribose 1-phosphate + hypoxanthine [RHEA:27646]
  guanosine + phosphate = alpha-D-ribose 1-phosphate + guanine [RHEA:13233]
  2'-deoxyguanosine + phosphate = 2-deoxy-alpha-D-ribose 1-phosphate + guanine [RHEA:27738]
  2'-deoxyinosine + phosphate = 2-deoxy-alpha-D-ribose 1-phosphate + hypoxanthine [RHEA:27750]

Pathway: purine nucleoside salvage (purine metabolism) in Anopheles christyi.
